Organism: Akkermansia muciniphila ATCC BAA-835. Proteins placed by automatic annotation (unreviewed entries).

Sub-pathway: 1,4-dihydroxy-2-naphthoate from chorismate
Step 6 of 7: 1,4-dihydroxy-2-naphthoyl-CoA synthase (EC 4.1.3.36). Genes: menB (Amuc_0351, B2UMY4)
  2-succinylbenzoyl-CoA + H(+) = 1,4-dihydroxy-2-naphthoyl-CoA + H2O [RHEA:26562]

Pathway: 1,4-dihydroxy-2-naphthoate biosynthesis (quinol/quinone metabolism) in Akkermansia muciniphila ATCC BAA-835.
